Organism: Bergeyella zoohelcum ATCC 43767. Proteins placed by automatic annotation (unreviewed entries).

Sub-pathway: (S)-dihydroorotate from bicarbonate
Step 1 of 3: carbamoyl-phosphate synthase (glutamine-hydrolyzing) (EC 6.3.5.5); glutaminase (EC 3.5.1.2). Genes: carA (HMPREF9699_01569, K1MJ46)
  hydrogencarbonate + L-glutamine + 2 ATP + H2O = carbamoyl phosphate + L-glutamate + 2 ADP + phosphate + 2 H(+) [RHEA:18633]
  L-glutamine + H2O = L-glutamate + NH4(+) [RHEA:15889]
Step 1 of 3: carbamoyl-phosphate synthase (glutamine-hydrolyzing) (EC 6.3.5.5); carbamoyl-phosphate synthase (ammonia) (EC 6.3.4.16). Genes: carB (HMPREF9699_01232, K1MLG2)
  hydrogencarbonate + L-glutamine + 2 ATP + H2O = carbamoyl phosphate + L-glutamate + 2 ADP + phosphate + 2 H(+) [RHEA:18633]
  hydrogencarbonate + NH4(+) + 2 ATP = carbamoyl phosphate + 2 ADP + phosphate + 2 H(+) [RHEA:18029]
Step 2 of 3: aspartate carbamoyltransferase (EC 2.1.3.2). Genes: pyrB (HMPREF9699_01572, K1LUS8)
  carbamoyl phosphate + L-aspartate = N-carbamoyl-L-aspartate + phosphate + H(+) [RHEA:20013]

Sub-pathway: orotate from (S)-dihydroorotate (quinone route)
Step 1 of 1: dihydroorotate dehydrogenase (quinone) (EC 1.3.5.2). Genes: pyrD (HMPREF9699_01893, K1LZ19)
  (S)-dihydroorotate + a quinone = orotate + a quinol [RHEA:30187]

Sub-pathway: UMP from orotate
Step 1 of 2: orotate phosphoribosyltransferase (EC 2.4.2.10). Genes: pyrE (HMPREF9699_01230, K1LXM7)
  orotidine 5'-phosphate + diphosphate = orotate + 5-phospho-alpha-D-ribose 1-diphosphate [RHEA:10380]

Pathway: UMP biosynthesis via de novo pathway (pyrimidine metabolism) in Bergeyella zoohelcum ATCC 43767.
